MFSD6L
Organism: Homo sapiens
Evidence: text mining, prediction, high-throughput screens or automatic expansion of pathway diagrams; not curated as such by hand
Identifier: Q8IWD5
Protein name: Major facilitator superfamily domain-containing protein 6-like

Text-mined or predicted regulation:
Transcription factors without a cited paper, each regulates transcription of MFSD6L: CEBPA, CTCF, FOS [PAZAR, DoRothEA confidence D]; E2F1, E2F2 [RegNetwork, TRED, DoRothEA confidence D]; FOXA1 [ARACNe-GTEx, PAZAR, DoRothEA confidence D]

Intercellular roles and location: cell surface, transmembrane